Lipopolysaccharide Biosynthesis / Recycling in Sagittula stellata E 37
Subsystem of EMBL GEMs Sagittula stellata E 37, a genome-scale metabolic model of Sagittula stellata E 37. It holds 28 reactions and 14 genes.
The model file names no subsystems; reactions are grouped by the subsystem or pathway that their identifiers have in BiGG, VMH, KEGG or MetaCyc, so a group may be only a fragment of its pathway.

reaction | equation | compartment | EC | gene rule | PMID
KDOPS: 3-deoxy -D-manno-octulosonic -acid 8-phosphate synthase | D-Arabinose 5-phosphate + H2O + Phosphoenolpyruvate => 3-Deoxy-D-manno-octulosonate 8-phosphate + Phosphate | cytosol | 2.5.1.55 | - | -
KDOPP: 3-deoxy-manno-octulosonate-8-phosphatase | H2O + 3-Deoxy-D-manno-octulosonate 8-phosphate => 3-Deoxy-D-manno-2-octulosonate + Phosphate | cytosol | 3.1.3.45 | - | -
S7PI: Sedoheptulose 7-phosphate isomerase | Sedoheptulose 7-phosphate => D-Glycero-D-manno-heptose 7-phosphate | cytosol | 5.3.1.28 | WP_005862999.1 | -
GMHEPK: D-glycero-D-manno-heptose 7-phosphate kinase | ATP + D-Glycero-D-manno-heptose 7-phosphate => ADP + D-Glycero-D-manno-heptose 1,7-bisphosphate + H+ | cytosol | - | WP_005860773.1 | -
GMHEPPA: D-glycero-D-manno-heptose 1,7-bisphosphate phosphatase | D-Glycero-D-manno-heptose 1,7-bisphosphate + H2O => D-Glycero-D-manno-heptose 1-phosphate + Phosphate | cytosol | - | WP_040604866.1 | -
GMHEPAT: D-glycero-D-manno-hepose 1-phosphate adenyltransferase | ATP + D-Glycero-D-manno-heptose 1-phosphate + H+ => ADP-D-glycero-D-manno-heptose + Diphosphate | cytosol | 2.7.7.70 | WP_005860773.1 | -
AGMHE: ADP-D-glycero-D-manno-heptose epimerase | ADP-D-glycero-D-manno-heptose => ADP-L-glycero-D-manno-heptose | cytosol | 5.1.3.20 | - | -
HEPT1: Heptosyltransferase I (LPS core synthesis) | ADP-L-glycero-D-manno-heptose + KDO(2)-lipid (A) => ADP + H+ + Heptosyl-kdo2-lipidA | cytosol | 2.4 | - | -
HEPT2: Heptosyltransferase II (LPS core synthesis) | ADP-L-glycero-D-manno-heptose + Heptosyl-kdo2-lipidA => ADP + H+ + Heptosyl-heptosyl-kdo2-lipidA | cytosol | 2 | - | -
GLCTR4: Glucosyltransferase (LPS core synthesis) (glucosyl-(1->4Hep1)-heptosyl-(1->3)-heptosyl-(1->5)-kdo2-lipidA) | Heptosyl-heptosyl-kdo2-lipidA + UDPglucose => H+ + UDP + Glucosyl-heptosyl-heptosyl-kdo2-lipidA | cytosol | - | - | -
HEPT5: Heptosyltransferase (LPS core synthesis) (heptosyl-(1->3Hep2)-glucosyl-(1->4Hep1)-heptosyl-(1->3)-heptosyl-(1->5)-kdo2-lipidA) | ADP-L-glycero-D-manno-heptose + Glucosyl-heptosyl-heptosyl-kdo2-lipidA => ADP + H+ + Heptosyl-glucosyl-heptosyl-heptosyl-kdo2-lipidA | cytosol | - | - | -
GM1LIPAabcpp: Geobacter metallireucens modelified lipid A transport via ABC system (periplasm) | ATP [cytosol] + H2O [cytosol] + Heptosyl-glucosyl-heptosyl-heptosyl-kdo2-lipidA [cytosol] => ADP [cytosol] + H+ [cytosol] + Phosphate [cytosol] + Heptosyl-glucosyl-heptosyl-heptosyl-kdo2-lipidA [periplasm] | several | - | WP_005863749.1 | -
LA4NTGM1pp: 4-amino-4-deoxy-L-arabinotransferase (LPS lipid A modification, periplasmic face of membrane)) | Undecaprenyl phosphate-4-amino-4-deoxy-L-arabinose + Heptosyl-glucosyl-heptosyl-heptosyl-kdo2-lipidA => Undecaprenyl phosphate + 4-Amino-4-deoxy-L-arabinose modified core oligosaccharide lipid A (G. metallireducens, variant 1) | periplasm | - | - | -
GM1LIPAabctex: G. metallireducens core lipid A transport via ABC system (periplasm to extracellular) | ATP [cytosol] + H2O [cytosol] + 4-Amino-4-deoxy-L-arabinose modified core oligosaccharide lipid A (G. metallireducens, variant 1) [periplasm] => ADP [cytosol] + H+ [cytosol] + Phosphate [cytosol] + 4-Amino-4-deoxy-L-arabinose modified core oligosaccharide lipid A (G. metallireducens, variant 1) [extracellular space] | several | - | - | -
UDCPPtppi: Undecaprenyl phosphate transport (cytoplasm to periplasm) | Undecaprenyl phosphate [periplasm] => Undecaprenyl phosphate [cytosol] | several | - | - | -
UAGAAT: UDP-N-acetylglucosamine acyltransferase | (R)-3-Hydroxytetradecanoyl-[acyl-carrier protein] + UDP-N-acetyl-D-glucosamine <=> Acyl carrier protein + UDP-3-O-(3-hydroxytetradecanoyl)-N-acetylglucosamine | cytosol | 2.3.1.129 | WP_005857798.1 or (WP_005856007.1 and WP_005857798.1) | -
UHGADA: UDP-3-O-acetylglucosamine deacetylase | H2O + UDP-3-O-(3-hydroxytetradecanoyl)-N-acetylglucosamine => Acetate + UDP-3-O-(3-hydroxytetradecanoyl)-D-glucosamine | cytosol | 3.5.1.108 | WP_005856868.1 | -
U23GAAT: UDP-3-O-(3-hydroxymyristoyl)glucosamine acyltransferase | (R)-3-Hydroxytetradecanoyl-[acyl-carrier protein] + UDP-3-O-(3-hydroxytetradecanoyl)-D-glucosamine => Acyl carrier protein + H+ + UDP-2,3-bis(3-hydroxytetradecanoyl)glucosamine | cytosol | 2.3.1.191 | WP_005857687.1 | -
LPADSS: Lipid A disaccaride synthase | 2,3-Bis(3-hydroxytetradecanoyl)-beta-D-glucosaminyl 1-phosphate + UDP-2,3-bis(3-hydroxytetradecanoyl)glucosamine => H+ + Lipid A Disaccharide + UDP | cytosol | 2.4.1.182 | WP_005857802.1 | -
TDSK: Tetraacyldisaccharide 4'kinase | ATP + Lipid A Disaccharide => ADP + H+ + 2,3,2'3'-Tetrakis(beta-hydroxymyristoyl)-D-glucosaminyl-1,6-beta-D-glucosamine 1,4'-bisphosphate | cytosol | 2.7.1.130 | WP_005859167.1 | -
MOAT: 3-deoxy-D-manno-octulosonic acid transferase | CMP-3-deoxy-D-manno-octulosonate + 2,3,2'3'-Tetrakis(beta-hydroxymyristoyl)-D-glucosaminyl-1,6-beta-D-glucosamine 1,4'-bisphosphate => CMP + H+ + KDO-lipid IV(A) | cytosol | 2.4.99.12 | WP_005856635.1 | -
MOAT2: 3-deoxy-D-manno-octulosonic acid transferase | CMP-3-deoxy-D-manno-octulosonate + KDO-lipid IV(A) => CMP + H+ + KDO(2)-lipid IV(A) | cytosol | 2.4.99.13 | WP_005856635.1 | -
EDTXS1: Endotoxin Synthesis (lauroyl transferase) | Dodecanoyl-ACP (n-C12:0ACP) + KDO(2)-lipid IV(A) => Acyl carrier protein + KDO(2)-lipid IV(A) with laurate | cytosol | 2.3.1.241 | WP_005863372.1 | -
EDTXS2: Endotoxin Synthesis (myristoyl transferase) | KDO(2)-lipid IV(A) with laurate + Myristoyl-ACP (n-C14:0ACP) => Acyl carrier protein + KDO(2)-lipid (A) | cytosol | 2.3.1.243 | - | -
USHD: UDP-sugar hydrolase | H2O + UDP-2,3-bis(3-hydroxytetradecanoyl)glucosamine => 2 H+ + 2,3-Bis(3-hydroxytetradecanoyl)-beta-D-glucosaminyl 1-phosphate + UMP | cytosol | 3.6.1.54 | - | -
UDPGDC: UDP-glucuronate C-4'' decarboxylase | NAD+ + UDP-D-glucuronate => CO2 + NADH + UDP-4-keto-pyranose | cytosol | 1.1.1.305 | - | -
UDPKAAT: UDP-4''-ketopentose:UDP-4-amino-4-deoxy-L-arabinose aminotransferase | L-Glutamate + UDP-4-keto-pyranose <=> 2-Oxoglutarate + Uridine 5''-diphospho-{beta}-4-deoxy-4-amino-L-arabinose | cytosol | 2.6.1.87 | WP_005857422.1 or WP_040604315.1 | -
ULA4Ntppi: Transport (cytoplasm to periplasm) | Undecaprenyl phosphate-4-amino-4-deoxy-L-arabinose [cytosol] => Undecaprenyl phosphate-4-amino-4-deoxy-L-arabinose [periplasm] | several | - | - | -